Organism: Mus musculus
Source: Rat Genome Database disease ontology annotations
Evidence codes: ISO sequence orthology

Genes annotated directly (9):
- Ager (advanced glycosylation end product-specific receptor): treatment, ISO PMID:22217518; ISO PMID:23769041
- C3 (complement component 3): treatment, ISO PMID:25122638
- Cd40 (CD40 antigen): treatment, ISO PMID:22826618
- Cd40lg (CD40 ligand): treatment, ISO PMID:22826618
- F7 (coagulation factor VII): treatment, ISO PMID:12095034
- Hmgb1 (high mobility group box 1): treatment, ISO PMID:22217518
- Kcnn4 (potassium intermediate/small conductance calcium-activated channel, subfamily N, member 4): ameliorates, ISO PMID:24312257
- Mtor (mechanistic target of rapamycin kinase): treatment, ISO PMID:23985719
- Tnf (tumor necrosis factor): treatment, ISO PMID:24598936

Further genes annotated to more specific terms (20):
Aco1 Alb Ccl3 Ccn2 Clu Cs Epas1 F3 Glcci1 Hnrnpk Mmp3 Mmp7 Pdgfa Pdgfb Pdgfd Pdgfra Pdgfrb Plau Pparg Serpine1

Disease: Chronic Allograft Dysfunction
Chronic and progressive pathophysiological changes associated with solid organ transplantation.
Identifier: DOID:9002153
Synonyms: CAD
Parent terms: is a Reperfusion Injury; is a Transplant Rejection
Child terms with annotated genes: Cardiac Allograft Vasculopathy (3); Chronic Allograft Nephropathy (15); Chronic Lung Allograft Dysfunction (2)
